Pyridoxal 5'-phosphate salvage in Streptomyces griseus subsp. griseus NBRC 13350

Class: Cofactor metabolism. Proteins placed by automatic annotation (unreviewed entries).

Sub-pathway: pyridoxal 5'-phosphate from pyridoxine 5'-phosphate
Step 1 of 1: pyridoxal 5'-phosphate synthase (EC 1.4.3.5). Genes: pdxH (SGR_3075, B1W5B0)
  pyridoxine 5'-phosphate + O2 = pyridoxal 5'-phosphate + H2O2 [RHEA:15149]
  pyridoxamine 5'-phosphate + O2 + H2O = pyridoxal 5'-phosphate + H2O2 + NH4(+) [RHEA:15817]
